# RNA biosynthesis > transcriptional regulation > B3  transcription factor superfamily > transcription factor (LAV-ABI3)

Organism: Oropetium thomaeum
Source: MapMan bin assignment (PLAZA 5.0)

Genes assigned to this bin (4):
Ot_Chr6_g02073, Ot_Chr3_g13163, Ot_Un89_g13618, Ot_Chr3_g25777

Identifier: 15.5.5.5
Parent bin: RNA biosynthesis > transcriptional regulation > B3  transcription factor superfamily
